# Vitamin B6 metabolism - Clarias gariepinus (North African catfish)
KEGG pathway cgar00750
Organism: Clarias gariepinus (North African catfish) (Eukaryotes > Animals > Fishes > Siluriformes)
Derived from the reference map by orthology, which does not show that the pathway is active here.
Class: Metabolism > Metabolism of cofactors and vitamins

Reactions
- Pyridoxine phosphate => Pyridoxal phosphate. Pyridoxine phosphate + Oxygen <=> Hydrogen peroxide + Pyridoxal phosphate (R00278, EC 1.4.3.5). Catalysed by pyridoxamine 5'-phosphate oxidase: pnpo (128541101).
- Pyridoxal => Pyridoxal phosphate. ATP + Pyridoxal <=> ADP + Pyridoxal phosphate (R00174, EC 2.7.1.35). Catalysed by pyridoxine kinase: pdxkb (128506876), 128524148.
- Pyridoxal phosphate => Pyridoxal. Pyridoxal phosphate + H2O <=> Pyridoxal + Orthophosphate (R00173, EC 3.1.3.74). Catalysed by pyridoxal phosphatase: pdxp (128505779); pyridoxal phosphate phosphatase PHOSPHO2: phospho2 (128526893).
- Pyridoxal => 4-Pyridoxate. Pyridoxal + Oxygen + H2O <=> 4-Pyridoxate + Hydrogen peroxide (R01709, EC 1.2.3.1). Catalysed by aldehyde oxidase: aox6 (128518868).
- Pyridoxine <=> Pyridoxal. Pyridoxine + Oxygen <=> Pyridoxal + Hydrogen peroxide (R01711, EC 1.4.3.5). Catalysed by pyridoxamine 5'-phosphate oxidase: pnpo.
- Pyridoxine => Pyridoxine phosphate. ATP + Pyridoxine <=> ADP + Pyridoxine phosphate (R01909, EC 2.7.1.35). Catalysed by pyridoxine kinase: pdxkb, 128524148.
- Pyridoxine phosphate => Pyridoxine. Pyridoxine + Orthophosphate <=> Pyridoxine phosphate + H2O (R01911, EC 3.1.3.74). Catalysed by pyridoxal phosphatase: pdxp; pyridoxal phosphate phosphatase PHOSPHO2: phospho2.
- Pyridoxamine phosphate => Pyridoxal phosphate. Pyridoxamine phosphate + H2O + Oxygen <=> Pyridoxal phosphate + Ammonia + Hydrogen peroxide (R00277, EC 1.4.3.5). Catalysed by pyridoxamine 5'-phosphate oxidase: pnpo.
- Pyridoxamine <=> Pyridoxal. Pyridoxamine + H2O + Oxygen <=> Pyridoxal + Ammonia + Hydrogen peroxide (R01710, EC 1.4.3.5). Catalysed by pyridoxamine 5'-phosphate oxidase: pnpo.
- Pyridoxamine => Pyridoxamine phosphate. ATP + Pyridoxamine <=> ADP + Pyridoxamine phosphate (R02493, EC 2.7.1.35). Catalysed by pyridoxine kinase: pdxkb, 128524148.
- Pyridoxamine phosphate => Pyridoxamine. Pyridoxamine + Orthophosphate <=> Pyridoxamine phosphate + H2O (R02494, EC 3.1.3.74). Catalysed by pyridoxal phosphatase: pdxp; pyridoxal phosphate phosphatase PHOSPHO2: phospho2.
